Target: A6IN14
Organism: Rattus norvegicus (translated from human by orthology)
Identifier: A6IN14

Regulation collected from pathway and interaction resources:
A0A8I6ACC9 represses transcription of A6IN14 [TRRUST; PMID 17312387]
A6I541 represses transcription of A6IN14 [TRRUST; PMID 17312387]
A6JGE1 represses transcription of A6IN14 [TRRUST; PMID 17312387]